Protoporphyrin-IX biosynthesis in Jonesia denitrificans DSM 20603

Class: Porphyrin-containing compound metabolism. Proteins placed by automatic annotation (unreviewed entries).

Sub-pathway: 5-aminolevulinate from L-glutamyl-tRNA(Glu)
Step 1 of 2: glutamyl-tRNA reductase (EC 1.2.1.70). Genes: hemA (Jden_2484, C7R368)
  (S)-4-amino-5-oxopentanoate + tRNA(Glu) + NADP(+) = L-glutamyl-tRNA(Glu) + NADPH + H(+) [RHEA:12344]
Step 2 of 2: glutamate-1-semialdehyde 2,1-aminomutase (EC 5.4.3.8). Genes: hemL (Jden_2495, C7R379)
  (S)-4-amino-5-oxopentanoate = 5-aminolevulinate [RHEA:14265]

Sub-pathway: coproporphyrinogen-III from 5-aminolevulinate
Step 1 of 4: porphobilinogen synthase (EC 4.2.1.24). Genes: Jden_2494 (C7R378)
  2 5-aminolevulinate = porphobilinogen + 2 H2O + H(+) [RHEA:24064]
Step 3 of 4: uroporphyrinogen-III synthase (EC 4.2.1.75). Genes: Jden_2493 (C7R377)
  hydroxymethylbilane = uroporphyrinogen III + H2O [RHEA:18965]
Step 4 of 4: uroporphyrinogen decarboxylase (EC 4.1.1.37). Genes: hemE (Jden_2485, C7R369)
  uroporphyrinogen III + 4 H(+) = coproporphyrinogen III + 4 CO2 [RHEA:19865]
